61621 (GEMsforTrophicLevels): Glucocorticoid biosynthesis
Organism: Rhinopithecus bieti
11 reactions and 8 genes.

1. 3Beta-Hydroxy-Delta5-Steroid Dehydrogenase (HMR_1979), EC 1.1.1.145
   NAD+ + pregnenolone => H+ + NADH + pregn-5-ene-3,20-dione  (cytosol)
   Genes: LOC108528164 or LOC108528160
   Evidence: PMID 2243100, 2770297, 1944309, 12832414

2. Steroid Delta-Isomerase (HMR_1980), EC 5.3.3.1
   pregn-5-ene-3,20-dione => progesterone  (cytosol)
   Genes: LOC108528164 or LOC108528160
   Evidence: PMID 2243100, 2770297, 1944309, 12832414

3. Steroid 17Alpha-Monooxygenase (HMR_1981), EC 1.14.99.9
   H+ + NADPH + O2 + progesterone => 17alpha-hydroxyprogesterone + H2O + NADP+  (cytosol)
   Genes: CYP17A1
   Evidence: PMID 10406467

4. HMR_1985, EC 1.14.99.-
   17alpha-hydroxyprogesterone + NADPH + O2 => 4-androstene-3,17-dione + acetate + H2O + NADP+  (cytosol)
   Genes: BCO2 or CYP17A1
   Evidence: PMID 7578007, 10049998

5. Steroid 21-Monooxygenase (HMR_1988), EC 1.14.99.10
   17alpha-hydroxyprogesterone + H+ + NADPH + O2 => 11-deoxycortisol + H2O + NADP+  (cytosol)
   Genes: CYP21A2 or ENSRBIG00000041573
   Evidence: PMID 3487786, 3038528

6. HMR_1987, EC 1.14.99.-
   17alpha-hydroxyprogesterone + NADPH + O2 <=> 4-androstene-3,17-dione + acetate + H2O + NADP+  (endoplasmic reticulum)
   Genes: BCO2 or CYP17A1
   Evidence: PMID 7578007, 10049998

7. HMR_1995, EC 1.14.15.4
   11-deoxycortisol + H+ + NADPH + O2 => cortisol + H2O + NADP+  (mitochondria)
   Genes: CYP11B2
   Evidence: PMID 2592361, 1741400, 9536209

8. HMR_2000, EC 1.14.15.4, 1.14.99.-
   cortisol + H+ + 2 NADPH + O2 => 11beta-hydroxyandrost-4-ene-3,17-dione + acetate + 2 H2O + 2 NADP+  (mitochondria)
   Genes: CYP11B2 or BCO2 or CYP17A1
   Evidence: PMID 10049998

9. 11Beta-Hydroxysteroid Dehydrogenase (HMR_1996), EC 1.1.1.146
   cortisol + NADP+ => cortisone + H+ + NADPH  (cytosol)
   Genes: HSD11B1
   Evidence: PMID 1885595

10. HMR_1999, EC 1.14.15.4, 1.14.99.9
   cortisol + H+ + 2 NADPH + O2 => 11beta-hydroxyandrost-4-ene-3,17-dione + acetate + 2 H2O + 2 NADP+  (cytosol)
   Genes: CYP11B2 or BCO2 or CYP17A1
   Evidence: PMID 10049998

11. HMR_2001, EC 1.14.15.4, 1.14.99.-
   cortisol + H+ + 2 NADPH + O2 => 11beta-hydroxyandrost-4-ene-3,17-dione + acetate + 2 H2O + 2 NADP+  (endoplasmic reticulum)
   Genes: CYP11B2 or BCO2 or CYP17A1
   Evidence: PMID 10049998

Genes: LOC108528164, LOC108528160, CYP17A1, BCO2, CYP21A2, ENSRBIG00000041573, CYP11B2, HSD11B1